Myo-inositol biosynthesis in Zosterops hypoxanthus

Class: Polyol metabolism. Proteins placed by automatic annotation (unreviewed entries).

Sub-pathway: myo-inositol from D-glucose 6-phosphate
Step 1 of 2: inositol-3-phosphate synthase (EC 5.5.1.4). Genes: Isyna1a (ZOSHYP_R14656, A0A7L2L543)
  D-glucose 6-phosphate = 1D-myo-inositol 3-phosphate [RHEA:10716]
Step 2 of 2: inositol-phosphate phosphatase (EC 3.1.3.25). Genes: Impa2 (ZOSHYP_R11978, A0A7L2KBJ6)
  a myo-inositol phosphate + H2O = myo-inositol + phosphate [RHEA:24056]

Not placed at a step:
Other members. Genes: Impa1 (ZOSHYP_R12683, A0A7L2K8Z0)
